One subsystem of 1071947.4 (emmamglass/ProbioticsAndWomensHealth), a genome-scale metabolic model of Pasteurella oralis: 3 reactions and 2 genes.
The model file names no subsystems; reactions are grouped by the subsystem or pathway that their identifiers have in BiGG, VMH, KEGG or MetaCyc, so a group may be only a fragment of its pathway.
The model names genes by KEGG entries, such as bfv:C628_06315. These are probably homologs, not this organism's own genes.

1. 3-Hydroxybutanoate:Nad+ Oxidoreductase, Glyoxysome, EC 1.1.1.30
   (R)-3-Hydroxybutanoate + NAD <-> NADH + H+ + Acetoacetate  (cytosol)
   Genes: pdag:4362423_01898

2. Succinyl-Coa:Acetoacetate Coa-Transferase, EC 2.8.3.5
   Acetoacetate + Succinyl-CoA <-> Succinate + Acetoacetyl-CoA  (cytosol)
   Genes: bfv:C628_06315

3. Acetyl-Coa:Acetoacetyl-Coa C-Acetyltransferase (Thioester-Hydrolysing, Carboxymethyl-Forming), EC 2.3.3.10, 4.1.3.5
   H2O + Acetyl-CoA + Acetoacetyl-CoA -> CoA + H+ + HMG-CoA  (cytosol)

Genes: pdag:4362423_01898, bfv:C628_06315

Subsystem: Synthesis and degradation of ketone bodies